A KEGG organism pathway
Organism: Acidobacterium capsulatum (Prokaryotes > Bacteria > Acidobacteriota > Acidobacterium)
Projected from a reference pathway through KEGG orthologs, so not all of it need apply to this organism.

[Interactions and regulation (reference wiring, genes placed by orthology)]
* Cobamide coenzyme binds ACP_1023 [MMAA].

[Genes]
* ACP_1023: LAO/AO transport system ATPase [K07588; EC 3.6.5.-]
* metH (ACP_3337): methionine synthase [K00548; EC 2.1.1.13]

The pathway described above: Cobalamin transport and metabolism - Acidobacterium capsulatum
KEGG pathway aca04980
Class: Organismal Systems > Digestive system
